Amino sugar and nucleotide sugar metabolism - Pyruvatibacter mobilis
KEGG pathway pmob00520
Organism: Pyruvatibacter mobilis (Prokaryotes > Bacteria > Alphaproteobacteria > Pyruvatibacter)
Genes are placed on KEGG's reference pathway by orthology. The organism may not use every step.
Class: Metabolism > Glycan biosynthesis and metabolism

UDP-MurNAc biosynthesis, Fru-6P => UDP-MurNAc (module M00995, complete in this genome):
1) D-Fructose 6-phosphate => D-Glucosamine 6-phosphate. L-Glutamine + D-Fructose 6-phosphate <=> L-Glutamate + D-Glucosamine 6-phosphate (R00768, EC 2.6.1.16). Catalysed by glutamine---fructose-6-phosphate transaminase (isomerizing): glmS (HG718_06785).
2) D-Glucosamine 6-phosphate <=> alpha-D-Glucosamine 1-phosphate. alpha-D-Glucosamine 1-phosphate <=> D-Glucosamine 6-phosphate (R02060, EC 5.4.2.10). Catalysed by phosphoglucosamine mutase: HG718_02080.
3) alpha-D-Glucosamine 1-phosphate => N-Acetyl-alpha-D-glucosamine 1-phosphate. Acetyl-CoA + alpha-D-Glucosamine 1-phosphate <=> CoA + N-Acetyl-alpha-D-glucosamine 1-phosphate (R05332, EC 2.3.1.157). Catalysed by bifunctional UDP-N-acetylglucosamine pyrophosphorylase / glucosamine-1-phosphate N-acetyltransferase: glmU (HG718_06780).
4) N-Acetyl-alpha-D-glucosamine 1-phosphate => UDP-N-acetyl-alpha-D-glucosamine. UTP + N-Acetyl-alpha-D-glucosamine 1-phosphate <=> Diphosphate + UDP-N-acetyl-alpha-D-glucosamine (R00416, EC 2.7.7.23). Catalysed by bifunctional UDP-N-acetylglucosamine pyrophosphorylase / glucosamine-1-phosphate N-acetyltransferase: glmU.
5) UDP-N-acetyl-alpha-D-glucosamine => UDP-N-acetyl-3-(1-carboxyvinyl)-D-glucosamine. Phosphoenolpyruvate + UDP-N-acetyl-alpha-D-glucosamine <=> UDP-N-acetyl-3-(1-carboxyvinyl)-D-glucosamine + Orthophosphate (R00660, EC 2.5.1.7). Catalysed by UDP-N-acetylglucosamine 1-carboxyvinyltransferase: murA (HG718_10950).
6) UDP-N-acetyl-3-(1-carboxyvinyl)-D-glucosamine => UDP-N-acetylmuramate. UDP-N-acetylmuramate + NAD+ <=> UDP-N-acetyl-3-(1-carboxyvinyl)-D-glucosamine + NADH + H+ (R03191, EC 1.3.1.98). Catalysed by UDP-N-acetylmuramate dehydrogenase: murB (HG718_03250). Alternatively: UDP-N-acetylmuramate + NADP+ <=> UDP-N-acetyl-3-(1-carboxyvinyl)-D-glucosamine + NADPH + H+ (R03192, EC 1.3.1.98). Catalysed by UDP-N-acetylmuramate dehydrogenase: murB.

UDP-Glc biosynthesis, Glc => UDP-Glc (module M00549, complete in this genome):
1) alpha-D-Glucose => alpha-D-Glucose 6-phosphate. ATP + alpha-D-Glucose <=> ADP + alpha-D-Glucose 6-phosphate (R01786, EC 2.7.1.2). Catalysed by glucokinase: glk (HG718_12705).
2) alpha-D-Glucose 6-phosphate <=> D-Glucose 1-phosphate. D-Glucose 1-phosphate <=> alpha-D-Glucose 6-phosphate (R00959, EC 5.4.2.2). Catalysed by phosphomannomutase / phosphoglucomutase: HG718_08735.
3) D-Glucose 1-phosphate <=> UDP-glucose. UTP + D-Glucose 1-phosphate <=> Diphosphate + UDP-glucose (R00289, EC 2.7.7.9). Catalysed by UTP--glucose-1-phosphate uridylyltransferase: galU (HG718_01370).

GDP-D-Rha4N biosynthesis, Fru-6P => GDP-D-Rha4N (module M01006, complete in this genome):
1) D-Fructose 6-phosphate <=> D-Mannose 6-phosphate. D-Mannose 6-phosphate <=> D-Fructose 6-phosphate (R00772, EC 5.3.1.8). Catalysed by mannose-1-phosphate guanylyltransferase / mannose-6-phosphate isomerase: HG718_01355.
2) D-Mannose 6-phosphate <=> D-Mannose 1-phosphate (R01818, EC 5.4.2.8). Catalysed by phosphomannomutase / phosphoglucomutase: HG718_08735.
3) D-Mannose 1-phosphate <=> GDP-mannose. GTP + D-Mannose 1-phosphate <=> Diphosphate + GDP-mannose (R00885, EC 2.7.7.13). Catalysed by mannose-1-phosphate guanylyltransferase / mannose-6-phosphate isomerase: HG718_01355.
4) GDP-mannose => GDP-4-dehydro-6-deoxy-D-mannose. GDP-mannose <=> GDP-4-dehydro-6-deoxy-D-mannose + H2O (R00888, EC 4.2.1.47). Catalysed by GDPmannose 4,6-dehydratase: gmd (HG718_01315).
5) GDP-4-dehydro-6-deoxy-D-mannose => GDP-4-amino-4,6-dideoxy-alpha-D-mannose. GDP-4-amino-4,6-dideoxy-alpha-D-mannose + 2-Oxoglutarate <=> GDP-4-dehydro-6-deoxy-D-mannose + L-Glutamate (R10460, EC 2.6.1.102). Catalysed by perosamine synthetase: HG718_03780.

UDP-GlcA/GalA biosynthesis, UDP-Glc => UDP-GlcA => UDP-GalA (module M00999, complete in this genome):
1) UDP-glucose => UDP-glucuronate. UDP-glucose + H2O + 2 NAD+ <=> UDP-glucuronate + 2 NADH + 2 H+ (R00286, EC 1.1.1.22). Catalysed by UDPglucose 6-dehydrogenase: HG718_01365.
2) UDP-glucuronate <=> UDP-D-galacturonate (R01385, EC 5.1.3.6). Catalysed by UDP-glucuronate 4-epimerase: HG718_00075.

UDP-MurNAc biosynthesis, anhMurNAc => UDP-MurNAc (module M00996, partly present):
1) 1,6-Anhydro-N-acetyl-beta-muramate => N-Acetylmuramic acid 6-phosphate. ATP + 1,6-Anhydro-N-acetyl-beta-muramate + H2O <=> ADP + N-Acetylmuramic acid 6-phosphate (R12755, EC 2.7.1.170). Catalysed by anhydro-N-acetylmuramic acid kinase: HG718_08000.
2) N-Acetylmuramic acid 6-phosphate => N-Acetylmuramate. Reaction R11785. No gene is listed for this step.
3) N-Acetylmuramate => N-Acetylmuramic acid alpha-1-phosphate. N-Acetylmuramate + ATP <=> N-Acetylmuramic acid alpha-1-phosphate + ADP (R11024, EC 2.7.1.221). Catalysed by N-acetylmuramate 1-kinase: HG718_11990.
4) N-Acetylmuramic acid alpha-1-phosphate => UDP-N-acetylmuramate. N-Acetylmuramic acid alpha-1-phosphate + UTP <=> UDP-N-acetylmuramate + Diphosphate (R11025, EC 2.7.7.99). Catalysed by N-acetyl-alpha-D-muramate 1-phosphate uridylyltransferase: HG718_11995.

Further reactions:
  UDP-glucose <=> UDP-alpha-D-galactose (R00291, EC 5.1.3.2). Catalysed by UDP-glucose 4-epimerase: HG718_00050, HG718_00055, galE (HG718_01320), HG718_15555.
  UDP-N-acetyl-alpha-D-glucosamine <=> UDP-N-acetyl-D-mannosamine (R00420, EC 5.1.3.14). Catalysed by UDP-N-acetylglucosamine 2-epimerase (non-hydrolysing): neuC (HG718_03785).
  N-Acetyl-D-glucosamine => N-Acetyl-alpha-D-glucosamine 1-phosphate. N-Acetyl-D-glucosamine + ATP <=> N-Acetyl-alpha-D-glucosamine 1-phosphate + ADP (R08968, EC 2.7.1.162, 2.7.1.-). Catalysed by N-acetylmuramate 1-kinase: HG718_11990.
  Chitosan => D-Glucosaminide. Chitosan + H2O <=> D-Glucosaminide + Chitosan (R02833, EC 3.2.1.132). Catalysed by chitosanase: HG718_08915.
  Chitobiose => N-Acetyl-D-glucosamine. Chitobiose + H2O <=> 2 N-Acetyl-D-glucosamine (R00022, EC 3.2.1.52). Catalysed by beta-N-acetylhexosaminidase: nagZ (HG718_06485).
  alpha-D-Glucose 6-phosphate <=> beta-D-Fructose 6-phosphate (R02740, EC 5.3.1.9). Catalysed by glucose-6-phosphate isomerase: HG718_10440.
  alpha-D-Glucose 6-phosphate <=> D-Fructose 6-phosphate (R13199, EC 5.3.1.9). Catalysed by glucose-6-phosphate isomerase: HG718_10440.
  D-Mannose => D-Mannose 6-phosphate. Protein N(pi)-phospho-L-histidine + D-Mannose <=> Protein histidine + D-Mannose 6-phosphate (R02630, EC 2.7.1.191). Catalysed by mannose PTS system EIIA component: HG718_11940.
  D-Fructose => D-Fructose 6-phosphate. ATP + D-Fructose <=> ADP + D-Fructose 6-phosphate (R00760, EC 2.7.1.4). Catalysed by fructokinase: HG718_05400.

Other genes on the map:
  HG718_03810: hypothetical protein [K08080; EC 1.14.18.2]
  HG718_00085: Gfo/Idh/MocA family oxidoreductase [K13016; EC 1.1.1.335]
  HG718_00090: N-acetyltransferase [K13018; EC 2.3.1.201]
  wecB (HG718_00065): UDP-N-acetylglucosamine 2-epimerase (non-hydrolyzing) [K13019; EC 5.1.3.23]
  tviB (HG718_00080): Vi polysaccharide biosynthesis UDP-N-acetylglucosamine C-6 dehydrogenase TviB [K02474; EC 1.1.1.136, 1.1.1.-]
  HG718_03805: acylneuraminate cytidylyltransferase family protein [K18431; EC 2.7.7.82]

Modules complete in this genome:
  UDP-Glc biosynthesis, Glc => UDP-Glc (M00549)
  UDP-GlcNAc biosynthesis, prokaryotes, Fru-6P => UDP-GlcNAc (M00909)
  UDP-MurNAc biosynthesis, Fru-6P => UDP-MurNAc (M00995)
  UDP-GlcA/GalA biosynthesis, UDP-Glc => UDP-GlcA => UDP-GalA (M00999)
  GDP-D-Rha4N biosynthesis, Fru-6P => GDP-D-Rha4N (M01006)
  GDP-Man biosynthesis, Fru-6P => GDP-Man (M01000)
